Organism: Pseudoalteromonas rubra. Proteins placed by automatic annotation (unreviewed entries).

Sub-pathway: D-fructose 6-phosphate from N-acetylneuraminate
Step 5 of 5: glucosamine-6-phosphate deaminase (EC 3.5.99.6). Genes: nagB (TW77_01345, A0A0F4R0A7)
  alpha-D-glucosamine 6-phosphate + H2O = beta-D-fructose 6-phosphate + NH4(+) [RHEA:12172]

Pathway: N-acetylneuraminate degradation (amino-sugar metabolism) in Pseudoalteromonas rubra.
